Pathway: Renal cell carcinoma - Mus caroli (Ryukyu mouse)
KEGG pathway mcal05211
Organism: Mus caroli (Ryukyu mouse) (Eukaryotes > Animals > Mammals > Rodents)
Derived from the reference map by orthology, which does not show that the pathway is active here.
Class: Human Diseases > Cancer: specific types

Renal cell cancer (RCC) accounts for ~3% of human malignancies and its incidence appears to be rising. Although most cases of RCC seem to occur sporadically, an inherited predisposition to renal cancer accounts for 1-4% of cases. RCC is not a single disease, it has several morphological subtypes. Conventional RCC (clear cell RCC) accounts for ~80% of cases, followed by papillary RCC (10-15%), chromophobe RCC (5%), and collecting duct RCC (<1%). Genes potentially involved in sporadic neoplasms of each particular type are VHL, MET, BHD, and FH respectively. In the absence of VHL, hypoxia-inducible factor alpha (HIF-alpha) accumulates, leading to production of several growth factors, including vascular endothelial growth factor and platelet-derived growth factor. Activated MET mediates a number of biological effects including motility, invasion of extracellular matrix, cellular transformation, prevention of apoptosis and metastasis formation. Loss of functional FH leads to accumulation of fumarate in the cell, triggering inhibition of HPH and preventing targeted pVHL-mediated degradation of HIF-alpha. BHD mutations cause the Birt-Hogg-Dube syndrome and its associated chromophobe, hybrid oncocytic, and conventional (clear cell) RCC.

Interactions and regulation (reference wiring, genes placed by orthology):
  Key: -> activation, -| inhibition, => induced expression, =| repressed expression, --- binding, -+- dissociation, ..> indirect effect, -/- lost interaction, ... state change.
  Ep300/Crebbp --- Hif1a/Epas1
  Hif1a/Epas1 => Slc2a1; Vegfa; Tgfb1/Tgfb2/Tgfb3; Pdgfb; Tgfa
  Egln2/Egln3/Egln1 -> Hif1a/Epas1
  Arnt/Arnt2 --- Hif1a/Epas1
  Hgf -> Met
  Met -> Gab1 (phosphorylation)
  Met -> Grb2
  Grb2 -> Sos2/Sos1
  Gab1 -> Pik3ca group (Pik3ca, Pik3cd, Pik3cb, Pik3r1, Pik3r2, Pik3r3); Crk/Crkl; Ptpn11; Grb2
  Ptpn11 ..> Mapk3/Mapk1
  Mapk3/Mapk1 -> Ets1; Jun (phosphorylation)
  Crk/Crkl -> Rapgef1
  Rapgef1 -> Rap1a/Rap1b
  Pik3ca group ..> Akt2/Akt3/Akt1
  Akt2/Akt3/Akt1 -| Bad
  Braf/Raf1/Araf -> Map2k1/Map2k2 (phosphorylation)
  Map2k1/Map2k2 -> Mapk3/Mapk1 (phosphorylation)
  Rac1 -> Pak1 group (Pak1, Pak2, Pak3, Pak4, Pak5, Pak6)
  Cdc42 -> Pak1 group
  Fumarate -| Egln2/Egln3/Egln1

Genes:
  Hif1a (110306746): hypoxia-inducible factor 1-alpha isoform X5 [K08268]
  Epas1 (110312404): endothelial PAS domain-containing protein 1 [K09095]
  Egln2 (110299462): egl nine homolog 2 isoform X1 [K09592; EC 1.14.11.29]
  Egln3 (110307114): egl nine homolog 3 [K09592; EC 1.14.11.29]
  Egln1 (110300648): egl nine homolog 1 [K09592; EC 1.14.11.29]
  Vhl (110296136): von Hippel-Lindau disease tumor suppressor isoform X2 [K03871]
  Eloc (110292603): elongin-C [K03872]
  110302142: elongin-B [K03873]
  Elob (110283766): elongin-B [K03873]
  Rbx1 (110310464): E3 ubiquitin-protein ligase RBX1 [K03868; EC 2.3.2.32]
  Cul2 (110284468): cullin-2 [K03870]
  Arnt (110290783): aryl hydrocarbon receptor nuclear translocator isoform X1 [K09097]
  Arnt2 (110298280): aryl hydrocarbon receptor nuclear translocator 2 [K15589]
  Ep300 (110310313): LOW QUALITY PROTEIN: histone acetyltransferase p300 [K04498; EC 2.3.1.48]
  Crebbp (110311224): CREB-binding protein isoform X1 [K04498; EC 2.3.1.48]
  Slc2a1 (110292203): solute carrier family 2, facilitated glucose transporter member 1 [K07299]
  Vegfa (110284402): vascular endothelial growth factor A isoform X1 [K05448]
  Tgfb1 (110298438): transforming growth factor beta-1 proprotein [K13375]
  Tgfb2 (110292955): transforming growth factor beta-2 proprotein isoform X1 [K13376]
  Tgfb3 (110306834): transforming growth factor beta-3 proprotein [K13377]
  Pdgfb (110310626): platelet-derived growth factor subunit B isoform X1 [K17386]
  Tgfa (110295684): protransforming growth factor alpha [K08774]
  Hgf (110294216): hepatocyte growth factor isoform X1 [K05460]
  Met (110295947): hepatocyte growth factor receptor isoform X2 [K05099; EC 2.7.10.1]
  Gab1 (110300068): GRB2-associated-binding protein 1 isoform X4 [K09593]
  Pik3ca (110290798): phosphatidylinositol 4,5-bisphosphate 3-kinase catalytic subunit alpha isoform [K00922; EC 2.7.1.153]
  Pik3cd (110292183): phosphatidylinositol 4,5-bisphosphate 3-kinase catalytic subunit delta isoform isoform X1 [K00922; EC 2.7.1.153]
  Pik3cb (110301355): phosphatidylinositol 4,5-bisphosphate 3-kinase catalytic subunit beta isoform [K00922; EC 2.7.1.153]
  Pik3r1 (110308009): phosphatidylinositol 3-kinase regulatory subunit alpha isoform X1 [K02649]
  Pik3r2 (110299855): phosphatidylinositol 3-kinase regulatory subunit beta isoform X1 [K02649]
  Pik3r3 (110292624): phosphatidylinositol 3-kinase regulatory subunit gamma [K02649]
  Akt2 (110297609): RAC-beta serine/threonine-protein kinase [K04456; EC 2.7.11.1]
  Akt3 (110294471): RAC-gamma serine/threonine-protein kinase isoform X1 [K04456; EC 2.7.11.1]
  Akt1 (110307022): RAC-alpha serine/threonine-protein kinase isoform X1 [K04456; EC 2.7.11.1]
  Bad (110285481): bcl2-associated agonist of cell death isoform X1 [K02158]
  Crk (110305233): adapter molecule crk isoform X1 [K04438]
  Crkl (110311596): crk-like protein [K04438]
  Rapgef1 (110309132): rap guanine nucleotide exchange factor 1 isoform X2 [K06277]
  Rap1a (110290796): ras-related protein Rap-1A [K04353]
  Rap1b (110303320): ras-related protein Rap-1b [K07836]
  Ptpn11 (110294055): tyrosine-protein phosphatase non-receptor type 11 isoform X1 [K07293; EC 3.1.3.48]
  Grb2 (110304772): growth factor receptor-bound protein 2 isoform X1 [K04364]
  Sos2 (110306968): son of sevenless homolog 2 isoform X1 [K03099]
  Sos1 (110312423): son of sevenless homolog 1 [K03099]
  Hras (110297313): GTPase HRas isoform X2 [K02833]
  Kras (110296194): GTPase KRas isoform X1 [K07827]
  Nras (110290873): GTPase NRas [K07828]
  Araf (110287540): serine/threonine-protein kinase A-Raf isoform X1 [K08845; EC 2.7.11.1]
  Braf (110295945): serine/threonine-protein kinase B-raf isoform X5 [K04365; EC 2.7.11.1]
  Raf1 (110296919): RAF proto-oncogene serine/threonine-protein kinase isoform X1 [K04366; EC 2.7.11.1]
  Map2k1 (110301502): dual specificity mitogen-activated protein kinase kinase 1 [K04368; EC 2.7.12.2]
  Map2k2 (110303196): dual specificity mitogen-activated protein kinase kinase 2 isoform X1 [K04369; EC 2.7.12.2]
  Mapk3 (110297836): mitogen-activated protein kinase 3 [K04371; EC 2.7.11.24]
  Mapk1 (110311382): mitogen-activated protein kinase 1 [K04371; EC 2.7.11.24]
  Ets1 (110301829): protein C-ets-1 isoform X2 [K02678]
  Jun (110292423): transcription factor AP-1 [K04448]
  Rac1 (110293965): ras-related C3 botulinum toxin substrate 1 [K04392]
  Cdc42 (110292517): cell division control protein 42 homolog isoform X1 [K04393]
  Pak1 (110298300): serine/threonine-protein kinase PAK 1 [K04409; EC 2.7.11.1]
  Pak2 (110311434): serine/threonine-protein kinase PAK 2 [K04410; EC 2.7.11.1]
  Pak3 (110286479): serine/threonine-protein kinase PAK 3 isoform X3 [K05733; EC 2.7.11.1]
  Pak4 (110297818): serine/threonine-protein kinase PAK 4 [K05734; EC 2.7.11.1]
  Pak5 (110289454): serine/threonine-protein kinase PAK 5 [K05736; EC 2.7.11.1]
  Pak6 (110288173): serine/threonine-protein kinase PAK 6 [K05735; EC 2.7.11.1]
  Prcc (110291859): proline-rich protein PRCC [K13105]
  Tfe3 (110286603): transcription factor E3 isoform X1 [K09105]
  Cdkn1a (110283679): cyclin-dependent kinase inhibitor 1 [K06625]
  Fh (110290800): fumarate hydratase, mitochondrial [K01679; EC 4.2.1.2]
  Flcn (110305887): LOW QUALITY PROTEIN: folliculin [K09594]

Compounds on the reference map, across all species:
Oxygen; Fumarate; (S)-Malate

Related pathways:
  Citrate cycle (TCA cycle); MAPK signaling pathway; HIF-1 signaling pathway; Ubiquitin mediated proteolysis; TGF-beta signaling pathway; VEGF signaling pathway
